Menaquinone biosynthesis in Pseudocitrobacter corydidari

Genome GCF_021172065.1 (Gammaproteobacteria); 10 of 12 orthologous groups present.

- MenF, Isochorismate synthase (COG1169; EC 5.4.4.2): G163CM_RS01970 (WP_231826673.1, 430 aa), G163CM_RS11235 (WP_231828226.1, 391 aa)
- MenD, 2-succinyl-5-enolpyruvyl-6-hydroxy-3-cyclohexene-1-carboxylate synthase (COG1165; EC 2.2.1.9): G163CM_RS01975 (WP_231826675.1, 556 aa)
- MenH, 2-succinyl-6-hydroxy-2,4-cyclohexadiene-1-carboxylate synthase (COG0596; EC 4.2.99.20): G163CM_RS00065 (WP_231826459.1, 303 aa), G163CM_RS00075 (WP_231826460.1, 236 aa), G163CM_RS01375 (WP_231828307.1, 315 aa), G163CM_RS01980 (WP_231826676.1, 253 aa), G163CM_RS05100 (WP_231827117.1, 288 aa), G163CM_RS05595 (WP_231827173.1, 278 aa), G163CM_RS05640 (WP_231827180.1, 254 aa), G163CM_RS05670 (WP_231827184.1, 263 aa), G163CM_RS10805 (WP_231828173.1, 254 aa), G163CM_RS13155 (WP_231825278.1, 236 aa), G163CM_RS19570 (WP_231826026.1, 257 aa), G163CM_RS22010 (WP_231826287.1, 256 aa)
- MenC, O-succinylbenzoate synthase (COG1441; EC 4.2.1.113): G163CM_RS01990 (WP_231826677.1, 321 aa)
- MenE/FadK, O-succinylbenzoic acid-CoA ligase (COG0318; EC 6.2.1.26): G163CM_RS01995 (WP_231826678.1, 457 aa), G163CM_RS04375 (WP_231827039.1, 561 aa), G163CM_RS14335 (WP_231828381.1, 513 aa), G163CM_RS15930 (WP_231825601.1, 578 aa), G163CM_RS22585 (WP_231826354.1, 719 aa)
- MenB, 1,4-dihydroxy-2-naphthoyl-CoA synthase (COG0447; EC 4.1.3.36): G163CM_RS01985 (WP_108473603.1, 285 aa)
- FadM, 1,4-dihydroxy-2-naphthoyl-CoA hydrolase (COG0824; EC 3.1.2.28): G163CM_RS10580 (WP_015965302.1, 134 aa), G163CM_RS12025 (WP_015965563.1, 132 aa), G163CM_RS22440 (WP_231826336.1, 140 aa)
- MenA, 1,4-dihydroxy-2-naphthoate polyprenyltransferase (COG1575; EC 2.5.1.74): G163CM_RS17485 (WP_231825767.1, 306 aa)
- Add, 6-amino-6-deoxyfutalosine deaminase (COG1816; EC 3.5.4.40): G163CM_RS05485 (WP_231827156.1, 333 aa)
- MtnN, Futalosine hydrolase (COG0775; EC 3.2.2.26): G163CM_RS03320 (WP_015963903.1, 482 aa), G163CM_RS13700 (WP_231825337.1, 232 aa)
Not found in this genome: MqnA (COG1427), MqnD (COG2107)
